Organism: Chenopodium quinoa
Source: MapMan bin assignment (MapMan store resource 546)

Genes assigned to this bin (4):
aur62009159-ra, aur62022066-ra, aur62022067-ra, aur62009158-ra

MapMan bin: Chromatin organisation > post-translational histone modification > histone acetylation > HD1-type histone deacetylase family > class-III histone deacetylase
Identifier: 12.3.2.3.3
Parent bin: Chromatin organisation > post-translational histone modification > histone acetylation > HD1-type histone deacetylase family
